Glycerophospholipid metabolism in Rugamonas rivuli

Class: Membrane lipid metabolism. Proteins placed by automatic annotation (unreviewed entries).

Member: glycerol-3-phosphate dehydrogenase [NAD(P)(+)] (EC 1.1.1.94); glycerol-3-phosphate dehydrogenase (NAD(+)) (EC 1.1.1.8). Genes: gpsA (GEV01_22645, A0A843SDJ2)
  sn-glycerol 3-phosphate + NAD(+) = dihydroxyacetone phosphate + NADH + H(+) [RHEA:11092]
  sn-glycerol 3-phosphate + NADP(+) = dihydroxyacetone phosphate + NADPH + H(+) [RHEA:11096]
